Menaquinone biosynthesis in Coxiella-like endosymbiont of Amblyomma americanum

Genome GCF_002850495.1 (Gammaproteobacteria); 1 of 12 orthologous groups present.

- MenH, 2-succinyl-6-hydroxy-2,4-cyclohexadiene-1-carboxylate synthase (COG0596; EC 4.2.99.20): B1F76_RS02660 (WP_148115150.1, 235 aa)
Not found in this genome: MenF (COG1169), MenD (COG1165), MenC (COG1441), MenE/FadK (COG0318), MenB (COG0447), FadM (COG0824), MenA (COG1575), MqnA (COG1427), Add (COG1816), MtnN (COG0775), MqnD (COG2107)
